Pathway: Glycolysis / Gluconeogenesis - Pseudomonas thivervalensis
KEGG pathway pthv00010
Organism: Pseudomonas thivervalensis (Prokaryotes > Bacteria > other Gammaproteobacteria > Pseudomonas)
Derived from the reference map by orthology, which does not show that the pathway is active here.
Only part of this genome's gene assignments is listed here.
Class: Metabolism > Carbohydrate metabolism

Glycolysis is the process of converting glucose into pyruvate and generating small amounts of ATP (energy) and NADH (reducing power). It is a central pathway that produces important precursor metabolites: six-carbon compounds of glucose-6P and fructose-6P and three-carbon compounds of glycerone-P, glyceraldehyde-3P, glycerate-3P, phosphoenolpyruvate, and pyruvate. Acetyl-CoA, another important precursor metabolite, is produced by oxidative decarboxylation of pyruvate. When the enzyme genes of this pathway are examined in completely sequenced genomes, the reaction steps of three-carbon compounds from glycerone-P to pyruvate form a conserved core module, which is found in almost all organisms and which sometimes contains operon structures in bacterial genomes. Gluconeogenesis is a synthesis pathway of glucose from noncarbohydrate precursors. It is essentially a reversal of glycolysis with minor variations of alternative paths.

Gluconeogenesis, oxaloacetate => fructose-6P (module M00003, complete in this genome):
1. Oxaloacetate => Phosphoenolpyruvate. Reaction R00431 or R00726 or R00341.
2. Phosphoenolpyruvate <=> 2-Phospho-D-glycerate. Reaction R00658.
3. 2-Phospho-D-glycerate <=> 3-Phospho-D-glycerate. Reaction R01518.
4. 3-Phospho-D-glycerate <=> 3-Phospho-D-glyceroyl phosphate. ATP + 3-Phospho-D-glycerate <=> ADP + 3-Phospho-D-glyceroyl phosphate (R01512, EC 2.7.2.3). Catalysed by phosphoglycerate kinase: pgk (CE140_26355).
5. 3-Phospho-D-glyceroyl phosphate <=> D-Glyceraldehyde 3-phosphate. D-Glyceraldehyde 3-phosphate + Orthophosphate + NAD+ <=> 3-Phospho-D-glyceroyl phosphate + NADH + H+ (R01061, EC 1.2.1.12). Catalysed by glyceraldehyde 3-phosphate dehydrogenase (phosphorylating): gap (CE140_10495), gap (CE140_13420).
6. D-Glyceraldehyde 3-phosphate <=> Glycerone phosphate (R01015, EC 5.3.1.1). Catalysed by triosephosphate isomerase (TIM): CE140_15570.
7. Glycerone phosphate + D-Glyceraldehyde 3-phosphate <=> D-Fructose 1,6-bisphosphate. D-Fructose 1,6-bisphosphate <=> Glycerone phosphate + D-Glyceraldehyde 3-phosphate (R01068, EC 4.1.2.13). Catalysed by fructose-bisphosphate aldolase, class II: fba (CE140_26340).
8. D-Fructose 1,6-bisphosphate => D-Fructose 6-phosphate. D-Fructose 1,6-bisphosphate + H2O <=> D-Fructose 6-phosphate + Orthophosphate (R00762, EC 3.1.3.11). Catalysed by fructose-1,6-bisphosphatase I: CE140_17790.

Glycolysis (Embden-Meyerhof pathway), glucose => pyruvate (module M00001, partly present):
1. alpha-D-Glucose => alpha-D-Glucose 6-phosphate. ATP + alpha-D-Glucose <=> ADP + alpha-D-Glucose 6-phosphate (R01786, EC 2.7.1.2). Catalysed by glucokinase: CE140_13410.
2. alpha-D-Glucose 6-phosphate <=> D-Fructose 6-phosphate. Reaction R13199.
3. D-Fructose 6-phosphate => D-Fructose 1,6-bisphosphate. Reaction R00756 or R05805.
4. D-Fructose 1,6-bisphosphate <=> Glycerone phosphate + D-Glyceraldehyde 3-phosphate. Reaction R01068 (fba), as in step 7 of module M00003.
5. Glycerone phosphate <=> D-Glyceraldehyde 3-phosphate. Reaction R01015 (CE140_15570), as in step 6 of module M00003.
6. D-Glyceraldehyde 3-phosphate <=> 3-Phospho-D-glyceroyl phosphate. Reaction R01061 (gap), as in step 5 of module M00003.
7. 3-Phospho-D-glyceroyl phosphate <=> 3-Phospho-D-glycerate. Reaction R01512 (pgk), as in step 4 of module M00003.
8. 3-Phospho-D-glycerate <=> 2-Phospho-D-glycerate. Reaction R01518.
9. 2-Phospho-D-glycerate <=> Phosphoenolpyruvate. Reaction R00658.
10. Phosphoenolpyruvate => Pyruvate. ATP + Pyruvate <=> ADP + Phosphoenolpyruvate (R00200, EC 2.7.1.40). Catalysed by pyruvate kinase: pyk (CE140_20110), pyk (CE140_21820).

Further reactions:
- Enzyme N6-(dihydrolipoyl)lysine <=> Enzyme N6-(lipoyl)lysine. Enzyme N6-(dihydrolipoyl)lysine + NAD+ <=> Enzyme N6-(lipoyl)lysine + NADH + H+ (R07618, EC 1.8.1.4). Catalysed by dihydrolipoyl dehydrogenase: lpdA (CE140_02045), lpdA (CE140_20005), lpdA (CE140_28310).
- beta-D-Glucose => beta-D-Glucose 6-phosphate. ATP + beta-D-Glucose <=> ADP + beta-D-Glucose 6-phosphate (R01600, EC 2.7.1.2). Catalysed by glucokinase: CE140_13410.
- Acetaldehyde <=> Acetate. Acetaldehyde + NAD+ + H2O <=> Acetate + NADH + H+ (R00710, EC 1.2.1.3). Catalysed by aldehyde dehydrogenase (NAD+): CE140_07305.
- Acetaldehyde <=> Acetate. Acetaldehyde + NADP+ + H2O <=> Acetate + NADPH + H+ (R00711, EC 1.2.1.-). Catalysed by aldehyde dehydrogenase: CE140_06730.
- D-Glucose 1-phosphate <=> alpha-D-Glucose 6-phosphate (R00959, EC 5.4.2.2). Catalysed by phosphomannomutase / phosphoglucomutase: CE140_27700.

Modules complete in this genome:
- Glycolysis, core module involving three-carbon compounds (M00002)
- Gluconeogenesis, oxaloacetate => fructose-6P (M00003)
